One subsystem of EMBL GEMs Pseudophaeobacter leonis 306, a genome-scale metabolic model of Pseudophaeobacter leonis 306: 10 reactions and 8 genes.
The model file names no subsystems; reactions are grouped by the subsystem or pathway that their identifiers have in BiGG, VMH, KEGG or MetaCyc, so a group may be only a fragment of its pathway.

1. Formate-tetrahydrofolate ligase, EC 6.3.4.3
   ATP + Formate + 5,6,7,8-Tetrahydrofolate => 10-Formyltetrahydrofolate + ADP + Phosphate  (cytosol)
   Genes: WP_083100931.1

2. Methenyltetrahydrofolate cyclohydrolase, EC 3.5.4.9
   H2O + 5,10-Methenyltetrahydrofolate <=> 10-Formyltetrahydrofolate + H+  (cytosol)
   Genes: WP_083100931.1

3. Glycolaldehyde dehydrogenase, EC 1.2.1.21
   Glycolaldehyde + H2O + Nicotinamide adenine dinucleotide => Glycolate + 2 H+ + Nicotinamide adenine dinucleotide - reduced  (cytosol)
   Genes: WP_083097102.1

4. 2-amino-4-hydroxy-6-hydroxymethyldihydropteridine diphosphokinase
   ATP + 2 Amino 4 hydroxy 6 hydroxymethyl 7 8 dihydropteridine => AMP + H+ + 2 Amino 4 hydroxy 6 hydroxymethyl 7 8 dihydropteridine diphosphate  (cytosol)
   Genes: WP_083096013.1

5. Dihydropteroate synthase, EC 2.5.1.15
   4-Aminobenzoate + 2 Amino 4 hydroxy 6 hydroxymethyl 7 8 dihydropteridine diphosphate => Dihydropteroate + Diphosphate  (cytosol)
   Genes: WP_083096013.1 or WP_083100886.1

6. Methylenetetrahydrofolate dehydrogenase  NAD, EC 1.5.1.15
   5,10-Methylenetetrahydrofolate + Nicotinamide adenine dinucleotide => 5,10-Methenyltetrahydrofolate + Nicotinamide adenine dinucleotide - reduced  (cytosol)
   Genes: WP_083096085.1

7. Tetrahydrofolate aminomethyltransferase, EC 2.1.2.10
   H2O + 5,10-Methenyltetrahydrofolate => 5-Formyltetrahydrofolate + H+  (cytosol)
   Genes: WP_083100187.1

8. Aminomethyltransferase, EC 2.1.2.10
   5-Formyltetrahydrofolate + H+ => H2O + 5,10-Methenyltetrahydrofolate  (cytosol)
   Genes: WP_083098854.1

9. 5,10-methylenetetrahydrofolate reductase (NADH), EC 1.5.1.20
   2 H+ + 5,10-Methylenetetrahydrofolate + Nicotinamide adenine dinucleotide - reduced => 5-Methyltetrahydrofolate + Nicotinamide adenine dinucleotide  (cytosol)
   Genes: WP_083097026.1

10. 5,10-methylenetetrahydrofolate reductase (NADH), EC 1.5.1.20
   H+ + 5,10-Methylenetetrahydrofolate + Nicotinamide adenine dinucleotide - reduced => 5-Methyltetrahydrofolate + Nicotinamide adenine dinucleotide  (cytosol)
   Genes: WP_083097026.1

Subsystem: Folate Metabolism